MapMan bin: Protein modification > phosphorylation > TKL protein kinase superfamily > RLCK-VIII receptor-like protein kinase families > receptor-like protein kinase (RLCK-VIII-sis)
Species: Solanum lycopersicum
Database: MapMan bin assignment (PLAZA 5.0)
Identifier: 18.4.1.38.2
Parent bin: Protein modification > phosphorylation > TKL protein kinase superfamily > RLCK-VIII receptor-like protein kinase families

Genes assigned to this bin (1):
- LOC101263279 (receptor-like serine/threonine-protein kinase NCRK)
